RNA processing > organelle machinery > RNA modification > C-to-U RNA editing > PPR-type RNA editing factor activities > RNA editing factor (CREF7)
Tarenaya hassleriana, MapMan bin assignment (PLAZA 5.0)

Identifier: 16.11.3.3.4.34
Parent bin: RNA processing > organelle machinery > RNA modification > C-to-U RNA editing > PPR-type RNA editing factor activities

Genes assigned to this bin (1):
- THA.LOC104826774
